Organism: Streptomyces rubellomurinus. Proteins placed by automatic annotation (unreviewed entries).

Member: tRNA (guanine(46)-N(7))-methyltransferase (EC 2.1.1.33). Genes: trmB (VM95_28070, A0A0F2T7W0)
  guanosine(46) in tRNA + S-adenosyl-L-methionine = N(7)-methylguanosine(46) in tRNA + S-adenosyl-L-homocysteine [RHEA:42708]

Pathway: N(7)-methylguanine-tRNA biosynthesis (trna modification) in Streptomyces rubellomurinus.
